Organism: uncultured Gellertiella, genome GCF_963457605.1 (Alphaproteobacteria); 2 of 2 orthologous groups of one pathway present.

- AceA, Isocitrate lyase (COG2224; EC 4.1.3.1): R2K59_RS14380 (WP_316652430.1, 429 aa)
  D-threo-isocitrate = glyoxylate + succinate
- AceB, Malate synthase (COG2225; EC 2.3.3.9): R2K59_RS10770 (WP_316651093.1, 723 aa)
  glyoxylate + acetyl-CoA + H2O = (S)-malate + CoA + H(+)

Pathway or system: TCA cycle, glyoxylate bypass.
